# External stimuli response > symbiont > lipid biosynthesis

Organism: Erigeron canadensis
Source: MapMan bin assignment (PLAZA 5.0)

External stimuli response > symbiont > lipid biosynthesis > palmitoyl-ACP thioesterase (FatM) (1):
ECA246G2140

External stimuli response > symbiont > lipid biosynthesis > glycerol-3-phosphate acyl transferase (RAM2) (2):
- ECA232G1827
- ECA233G3957

Identifier: 26.10.3
Parent bin: External stimuli response > symbiont
Child terms with annotated genes: External stimuli response > symbiont > lipid biosynthesis > palmitoyl-ACP thioesterase (FatM) (1); External stimuli response > symbiont > lipid biosynthesis > glycerol-3-phosphate acyl transferase (RAM2) (2)
